A KEGG organism pathway
Organism: Buteo buteo (common buzzard) (Eukaryotes > Animals > Birds > Accipitriformes)
Projected from a reference pathway through KEGG orthologs, so not all of it need apply to this organism.
Only part of this genome's gene assignments is listed here.

[Reaction sequence 1]
1. (6Z,9Z,12Z,15Z,18Z,21Z)-Tetracosahexaenoyl-CoA => (2E,6Z,9Z,12Z,15Z,18Z,21Z)-Tetracosaheptaenoyl-CoA. (6Z,9Z,12Z,15Z,18Z,21Z)-Tetracosahexaenoyl-CoA + Oxygen <=> (2E,6Z,9Z,12Z,15Z,18Z,21Z)-Tetracosaheptaenoyl-CoA + Hydrogen peroxide (R07934, EC 1.3.3.6). Catalysed by acyl-CoA oxidase: ACOX3 (142028602), ACOX1 (142038794).
2. (2E,6Z,9Z,12Z,15Z,18Z,21Z)-Tetracosaheptaenoyl-CoA => (3R,6Z,9Z,12Z,15Z,18Z,21Z)-3-Hydroxytetracosahexaenoyl-CoA. (3R,6Z,9Z,12Z,15Z,18Z,21Z)-3-Hydroxytetracosahexaenoyl-CoA <=> (2E,6Z,9Z,12Z,15Z,18Z,21Z)-Tetracosaheptaenoyl-CoA + H2O (R07935, EC 4.2.1.119). Catalysed by (3R)-3-hydroxyacyl-CoA dehydrogenase / 3a,7a,12a-trihydroxy-5b-cholest-24-enoyl-CoA hydratase / enoyl-CoA hydratase 2: HSD17B4 (142027247).
3. (3R,6Z,9Z,12Z,15Z,18Z,21Z)-3-Hydroxytetracosahexaenoyl-CoA => (6Z,9Z,12Z,15Z,18Z,21Z)-3-Oxotetracosahexaenoyl-CoA. (3R,6Z,9Z,12Z,15Z,18Z,21Z)-3-Hydroxytetracosahexaenoyl-CoA + NAD+ <=> (6Z,9Z,12Z,15Z,18Z,21Z)-3-Oxotetracosahexaenoyl-CoA + NADH + H+ (R07936, EC 1.1.1.-). Catalysed by (3R)-3-hydroxyacyl-CoA dehydrogenase / 3a,7a,12a-trihydroxy-5b-cholest-24-enoyl-CoA hydratase / enoyl-CoA hydratase 2: HSD17B4.
4. (6Z,9Z,12Z,15Z,18Z,21Z)-3-Oxotetracosahexaenoyl-CoA => (4Z,7Z,10Z,13Z,16Z,19Z)-Docosahexaenoyl-CoA. (4Z,7Z,10Z,13Z,16Z,19Z)-Docosahexaenoyl-CoA + Acetyl-CoA <=> CoA + (6Z,9Z,12Z,15Z,18Z,21Z)-3-Oxotetracosahexaenoyl-CoA (R07937, EC 2.3.1.16, 2.3.1.176). Catalysed by acetyl-CoA acyltransferase 1: ACAA1 (142038784); sterol carrier protein 2: SCP2 (142035236).
5. New starting compound: (6Z,9Z,12Z,15Z,18Z)-Tetracosapentaenoyl-CoA => (2E,6Z,9Z,12Z,15Z,18Z)-Tetracosahexaenoyl-CoA. (6Z,9Z,12Z,15Z,18Z)-Tetracosapentaenoyl-CoA + Oxygen <=> (2E,6Z,9Z,12Z,15Z,18Z)-Tetracosahexaenoyl-CoA + Hydrogen peroxide (R07950, EC 1.3.3.6). Catalysed by acyl-CoA oxidase: ACOX3, ACOX1.
6. (2E,6Z,9Z,12Z,15Z,18Z)-Tetracosahexaenoyl-CoA => (3R,6Z,9Z,12Z,15Z,18Z)-3-Hydroxytetracosapentaenoyl-CoA. (3R,6Z,9Z,12Z,15Z,18Z)-3-Hydroxytetracosapentaenoyl-CoA <=> (2E,6Z,9Z,12Z,15Z,18Z)-Tetracosahexaenoyl-CoA + H2O (R07951, EC 4.2.1.119). Catalysed by (3R)-3-hydroxyacyl-CoA dehydrogenase / 3a,7a,12a-trihydroxy-5b-cholest-24-enoyl-CoA hydratase / enoyl-CoA hydratase 2: HSD17B4.
7. (3R,6Z,9Z,12Z,15Z,18Z)-3-Hydroxytetracosapentaenoyl-CoA => (6Z,9Z,12Z,15Z,18Z)-3-Oxotetracosapentaenoyl-CoA. (3R,6Z,9Z,12Z,15Z,18Z)-3-Hydroxytetracosapentaenoyl-CoA + NAD+ <=> (6Z,9Z,12Z,15Z,18Z)-3-Oxotetracosapentaenoyl-CoA + NADH + H+ (R07952, EC 1.1.1.-). Catalysed by (3R)-3-hydroxyacyl-CoA dehydrogenase / 3a,7a,12a-trihydroxy-5b-cholest-24-enoyl-CoA hydratase / enoyl-CoA hydratase 2: HSD17B4.
8. (6Z,9Z,12Z,15Z,18Z)-3-Oxotetracosapentaenoyl-CoA => (4Z,7Z,10Z,13Z,16Z)-Docosapentaenoyl-CoA. (4Z,7Z,10Z,13Z,16Z)-Docosapentaenoyl-CoA + Acetyl-CoA <=> CoA + (6Z,9Z,12Z,15Z,18Z)-3-Oxotetracosapentaenoyl-CoA (R07953, EC 2.3.1.16, 2.3.1.176). Catalysed by acetyl-CoA acyltransferase 1: ACAA1; sterol carrier protein 2: SCP2.

[Further reactions]
  (4Z,7Z,10Z,13Z,16Z,19Z)-Docosahexaenoyl-CoA => (4Z,7Z,10Z,13Z,16Z,19Z)-Docosahexaenoic acid. (4Z,7Z,10Z,13Z,16Z,19Z)-Docosahexaenoyl-CoA + H2O <=> CoA + (4Z,7Z,10Z,13Z,16Z,19Z)-Docosahexaenoic acid (R08180, EC 3.1.2.2). Catalysed by acyl-coenzyme A thioesterase 1/2/4: 142032216, 142032217, 142032249.
  Palmitoyl-CoA => Hexadecanoic acid. Palmitoyl-CoA + H2O <=> CoA + Hexadecanoic acid (R01274, EC 3.1.2.2). Catalysed by acyl-coenzyme A thioesterase 1/2/4: 142032216, 142032217, 142032249; acyl-coenzyme A thioesterase 7: ACOT7 (142030784).
  Palmitoyl-CoA => 3-Oxostearoyl-CoA + CO2 + CoA. Malonyl-CoA + Palmitoyl-CoA <=> 3-Oxostearoyl-CoA + CoA + CO2 (R07758, EC 2.3.1.199). Catalysed by elongation of very long chain fatty acids protein 6: ELOVL3 (142030643), ELOVL6 (142033178).
  3-Oxostearoyl-CoA + NADPH + H+ => NADP+ + 3-Hydroxyoctadecanoyl-CoA. 3-Oxostearoyl-CoA + NADPH + H+ <=> 3-Hydroxyoctadecanoyl-CoA + NADP+ (R07759, EC 1.1.1.330). Catalysed by 17beta-estradiol 17-dehydrogenase / very-long-chain 3-oxoacyl-CoA reductase: HSD17B12 (142032335).
  3-Hydroxyoctadecanoyl-CoA => (2E)-Octadecenoyl-CoA. 3-Hydroxyoctadecanoyl-CoA <=> (2E)-Octadecenoyl-CoA + H2O (R07760, EC 4.2.1.134). Catalysed by very-long-chain (3R)-3-hydroxyacyl-CoA dehydratase: HACD4 (142027484), HACD2 (142031410), HACD3 (142038813), HACD1 (142040374).
  NADPH + H+ + (2E)-Octadecenoyl-CoA => Stearoyl-CoA. (2E)-Octadecenoyl-CoA + NADPH + H+ <=> Stearoyl-CoA + NADP+ (R07761, EC 1.3.1.93). Catalysed by very-long-chain enoyl-CoA reductase: TECR (142029974), 142036048.
  Oleoyl-CoA => (9Z)-Octadecenoic acid. Oleoyl-CoA + H2O <=> CoA + (9Z)-Octadecenoic acid (R08176, EC 3.1.2.2). Catalysed by acyl-coenzyme A thioesterase 1/2/4: 142032216, 142032217, 142032249; acyl-coenzyme A thioesterase 7: ACOT7.
  Linoleoyl-CoA => gamma-Linolenoyl-CoA. Linoleoyl-CoA + 2 Ferrocytochrome b5 + Oxygen + 2 H+ <=> gamma-Linolenoyl-CoA + 2 Ferricytochrome b5 + 2 H2O (R03814, EC 1.14.19.3). Catalysed by acyl-CoA 6-desaturase (Delta-6 desaturase): FADS2 (142040420).
  gamma-Linolenoyl-CoA => (6Z,9Z,12Z)-Octadecatrienoic acid. gamma-Linolenoyl-CoA + H2O <=> CoA + (6Z,9Z,12Z)-Octadecatrienoic acid (R08181, EC 3.1.2.2). Catalysed by acyl-coenzyme A thioesterase 1/2/4: 142032216, 142032217, 142032249; acyl-coenzyme A thioesterase 7: ACOT7.
  Linoleoyl-CoA => Linoleate. Linoleoyl-CoA + H2O <=> CoA + Linoleate (R08177, EC 3.1.2.2). Catalysed by acyl-coenzyme A thioesterase 1/2/4: 142032216, 142032217, 142032249; acyl-coenzyme A thioesterase 7: ACOT7.
  (9Z,12Z,15Z)-Octadecatrienoyl-CoA => (6Z,9Z,12Z,15Z)-Octadecatetraenoyl-CoA. (9Z,12Z,15Z)-Octadecatrienoyl-CoA + 2 Ferrocytochrome b5 + Oxygen + 2 H+ <=> (6Z,9Z,12Z,15Z)-Octadecatetraenoyl-CoA + 2 Ferricytochrome b5 + 2 H2O (R07933, EC 1.14.19.3). Catalysed by acyl-CoA 6-desaturase (Delta-6 desaturase): FADS2.
  (9Z,12Z,15Z)-Octadecatrienoyl-CoA => (9Z,12Z,15Z)-Octadecatrienoic acid. (9Z,12Z,15Z)-Octadecatrienoyl-CoA + H2O <=> CoA + (9Z,12Z,15Z)-Octadecatrienoic acid (R08178, EC 3.1.2.2). Catalysed by acyl-coenzyme A thioesterase 1/2/4: 142032216, 142032217, 142032249; acyl-coenzyme A thioesterase 7: ACOT7.
  Oleoyl-CoA => (6Z,9Z)-Octadecadienoyl-CoA. Oleoyl-CoA + 2 Ferrocytochrome b5 + Oxygen + 2 H+ <=> (6Z,9Z)-Octadecadienoyl-CoA + 2 Ferricytochrome b5 + 2 H2O (R12167, EC 1.14.19.3). Catalysed by acyl-CoA 6-desaturase (Delta-6 desaturase): FADS2.
  Stearoyl-CoA => Octadecanoic acid. Stearoyl-CoA + H2O <=> CoA + Octadecanoic acid (R08174, EC 3.1.2.2). Catalysed by acyl-coenzyme A thioesterase 1/2/4: 142032216, 142032217, 142032249; acyl-coenzyme A thioesterase 7: ACOT7.
  Eicosanoyl-CoA => Icosanoic acid. Eicosanoyl-CoA + H2O <=> CoA + Icosanoic acid (R08175, EC 3.1.2.2). Catalysed by acyl-coenzyme A thioesterase 1/2/4: 142032216, 142032217, 142032249.
  (9Z,12Z,15Z,18Z,21Z)-Tetracosapentaenoyl-CoA => (6Z,9Z,12Z,15Z,18Z,21Z)-Tetracosahexaenoyl-CoA. (9Z,12Z,15Z,18Z,21Z)-Tetracosapentaenoyl-CoA + 2 Ferrocytochrome b5 + Oxygen + 2 H+ <=> (6Z,9Z,12Z,15Z,18Z,21Z)-Tetracosahexaenoyl-CoA + 2 Ferricytochrome b5 + 2 H2O (R11110, EC 1.14.19.3). Catalysed by acyl-CoA 6-desaturase (Delta-6 desaturase): FADS2.
  (9Z,12Z,15Z,18Z)-Tetracosatetraenoyl-CoA => (6Z,9Z,12Z,15Z,18Z)-Tetracosapentaenoyl-CoA. (9Z,12Z,15Z,18Z)-Tetracosatetraenoyl-CoA + 2 Ferrocytochrome b5 + Oxygen + 2 H+ <=> (6Z,9Z,12Z,15Z,18Z)-Tetracosapentaenoyl-CoA + 2 Ferricytochrome b5 + 2 H2O (R11111, EC 1.14.19.3). Catalysed by acyl-CoA 6-desaturase (Delta-6 desaturase): FADS2.
  Icosenoyl-CoA => (8Z,11Z)-Icosadienoyl-CoA. Icosenoyl-CoA + 2 Ferrocytochrome b5 + Oxygen + 2 H+ <=> (8Z,11Z)-Icosadienoyl-CoA + 2 Ferricytochrome b5 + 2 H2O (R12168, EC 1.14.19.3). Catalysed by acyl-CoA 6-desaturase (Delta-6 desaturase): FADS2.
  (11Z,14Z,17Z)-Icosatrienoyl-CoA => (8Z,11Z,14Z,17Z)-Icosatetraenoyl-CoA. (11Z,14Z,17Z)-Icosatrienoyl-CoA + 2 Ferrocytochrome b5 + Oxygen + 2 H+ <=> (8Z,11Z,14Z,17Z)-Icosatetraenoyl-CoA + 2 Ferricytochrome b5 + 2 H2O (R12170, EC 1.14.19.3). Catalysed by acyl-CoA 6-desaturase (Delta-6 desaturase): FADS2.
  (5Z,8Z,11Z,14Z,17Z)-Icosapentaenoyl-CoA => (5Z,8Z,11Z,14Z,17Z)-Icosapentaenoic acid. (5Z,8Z,11Z,14Z,17Z)-Icosapentaenoyl-CoA + H2O <=> CoA + (5Z,8Z,11Z,14Z,17Z)-Icosapentaenoic acid (R08179, EC 3.1.2.2). Catalysed by acyl-coenzyme A thioesterase 1/2/4: 142032216, 142032217, 142032249.
  (11Z,14Z)-Icosadienoyl-CoA => 8,11,14-Eicosatrienoyl-CoA. (11Z,14Z)-Icosadienoyl-CoA + 2 Ferrocytochrome b5 + Oxygen + 2 H+ <=> 8,11,14-Eicosatrienoyl-CoA + 2 Ferricytochrome b5 + 2 H2O (R12171, EC 1.14.19.3). Catalysed by acyl-CoA 6-desaturase (Delta-6 desaturase): FADS2.
  8,11,14-Eicosatrienoyl-CoA => Dihomo-gamma-linolenate. 8,11,14-Eicosatrienoyl-CoA + H2O <=> CoA + Dihomo-gamma-linolenate (R08182, EC 3.1.2.2). Catalysed by acyl-coenzyme A thioesterase 1/2/4: 142032216, 142032217, 142032249.
  Arachidonyl-CoA => Arachidonate. Arachidonyl-CoA + H2O <=> CoA + Arachidonate (R08183, EC 3.1.2.2). Catalysed by acyl-coenzyme A thioesterase 1/2/4: 142032216, 142032217, 142032249.
  Palmitoyl-CoA => Sapienoyl-CoA. Palmitoyl-CoA + 2 Ferrocytochrome b5 + Oxygen + 2 H+ <=> Sapienoyl-CoA + 2 Ferricytochrome b5 + 2 H2O (R12172, EC 1.14.19.3). Catalysed by acyl-CoA 6-desaturase (Delta-6 desaturase): FADS2.

[Other genes on the map]
  142040441: bile acid-CoA:amino acid N-acyltransferase [K00659; EC 2.3.1.65, 3.1.2.27, 3.1.2.2]
  ELOVL2 (142042335): very long chain fatty acid elongase 2 [K10205; EC 2.3.1.199]
  ELOVL5 (142040906): very long chain fatty acid elongase 5 isoform X1 [K10244; EC 2.3.1.199]
  ELOVL1 (142036131): very long chain fatty acid elongase 1 [K10247; EC 2.3.1.199]
  ELOVL4 (142039707): very long chain fatty acid elongase 4 [K10249; EC 2.3.1.199]
  142041864: elongation of very long chain fatty acids protein 4 [K10249; EC 2.3.1.199]
  ELOVL7 (142026432): very long chain fatty acid elongase 7 [K10250; EC 2.3.1.199]

This pathway is Biosynthesis of unsaturated fatty acids - Buteo buteo (common buzzard).
KEGG pathway bbut01040
Class: Metabolism > Lipid metabolism

[Modules complete in this genome]
  Fatty acid elongation in endoplasmic reticulum (M00415)
  beta-Oxidation, peroxisome, VLCFA (M00861)
